Tyrosine metabolism - Natronobacterium gregoryi
KEGG pathway nge00350
Organism: Natronobacterium gregoryi (Prokaryotes > Archaea > Methanobacteriota > Natronobacterium)
Genes are placed on KEGG's reference pathway by orthology. The organism may not use every step.
Class: Metabolism > Amino acid metabolism

[Reactions]
L-Tyrosine <=> 3-(4-Hydroxyphenyl)pyruvate. L-Tyrosine + 2-Oxoglutarate <=> 3-(4-Hydroxyphenyl)pyruvate + L-Glutamate (R00734, EC 2.6.1.1, 2.6.1.9). Catalysed by aspartate aminotransferase: Natgr_0871, Natgr_2941; histidinol-phosphate aminotransferase: Natgr_3600.
L-Tyrosine => Tyramine. L-Tyrosine <=> Tyramine + CO2 (R00736, EC 4.1.1.25). Catalysed by tyrosine decarboxylase / aspartate 1-decarboxylase: Natgr_3048.
Tyramine => 4-Hydroxyphenylacetaldehyde. Tyramine + H2O + Oxygen <=> 4-Hydroxyphenylacetaldehyde + Ammonia + Hydrogen peroxide (R02382, EC 1.4.3.4). Catalysed by monoamine oxidase: Natgr_0788.
Succinate semialdehyde => Succinate. Succinate semialdehyde + NAD+ + H2O <=> Succinate + NADH + H+ (R00713, EC 1.2.1.16). Catalysed by succinate-semialdehyde dehydrogenase / glutarate-semialdehyde dehydrogenase: Natgr_0438.
Succinate semialdehyde => Succinate. Succinate semialdehyde + NADP+ + H2O <=> Succinate + NADPH + H+ (R00714, EC 1.2.1.16, 1.2.1.79). Catalysed by succinate-semialdehyde dehydrogenase / glutarate-semialdehyde dehydrogenase: Natgr_0438.
Dopamine => 3,4-Dihydroxyphenylacetaldehyde. Dopamine + H2O + Oxygen <=> 3,4-Dihydroxyphenylacetaldehyde + Ammonia + Hydrogen peroxide (R04300, EC 1.4.3.4). Catalysed by monoamine oxidase: Natgr_0788.
3-Methoxytyramine => 3-Methoxy-4-hydroxyphenylacetaldehyde. 3-Methoxytyramine + H2O + Oxygen <=> 3-Methoxy-4-hydroxyphenylacetaldehyde + Hydrogen peroxide + Ammonia (R04890, EC 1.4.3.4). Catalysed by monoamine oxidase: Natgr_0788.
L-Noradrenaline => 3,4-Dihydroxymandelaldehyde. L-Noradrenaline + H2O + Oxygen <=> 3,4-Dihydroxymandelaldehyde + Ammonia + Hydrogen peroxide (R02532, EC 1.4.3.4). Catalysed by monoamine oxidase: Natgr_0788.
L-Normetanephrine => 3-Methoxy-4-hydroxyphenylglycolaldehyde. L-Normetanephrine + H2O + Oxygen <=> 3-Methoxy-4-hydroxyphenylglycolaldehyde + Ammonia + Hydrogen peroxide (R04893, EC 1.4.3.4). Catalysed by monoamine oxidase: Natgr_0788.
L-Adrenaline => 3,4-Dihydroxymandelaldehyde. L-Adrenaline + H2O + Oxygen <=> 3,4-Dihydroxymandelaldehyde + Methylamine + Hydrogen peroxide (R02919, EC 1.4.3.4). Catalysed by monoamine oxidase: Natgr_0788.
L-Metanephrine => 3-Methoxy-4-hydroxyphenylglycolaldehyde. L-Metanephrine + H2O + Oxygen <=> 3-Methoxy-4-hydroxyphenylglycolaldehyde + Hydrogen peroxide + Methylamine (R04894, EC 1.4.3.4). Catalysed by monoamine oxidase: Natgr_0788.
